# Valine, leucine and isoleucine degradation - Sutterella megalosphaeroides
KEGG pathway sutt00280
Organism: Sutterella megalosphaeroides (Prokaryotes > Bacteria > Betaproteobacteria > Sutterella)
The steps and any description are KEGG's general ones. This genome's genes are matched to them by orthology.
Only part of this genome's gene assignments is listed here.
Class: Metabolism > Amino acid metabolism

## Reactions
  (S)-Methylmalonate semialdehyde => Methylmalonate. (S)-Methylmalonate semialdehyde + NAD+ + H2O <=> Methylmalonate + NADH + H+ (R03869, EC 1.2.1.3). Catalysed by aldehyde dehydrogenase (NAD+): SUTMEG_12740.
